2-deoxy-D-ribose 1-phosphate degradation in Folsomia candida

Class: Carbohydrate degradation. Proteins placed by automatic annotation (unreviewed entries).

Sub-pathway: D-glyceraldehyde 3-phosphate and acetaldehyde from 2-deoxy-alpha-D-ribose 1-phosphate
Step 2 of 2: deoxyribose-phosphate aldolase (EC 4.1.2.4). Genes: Fcan01_01582 (A0A226F6W2)
  2-deoxy-D-ribose 5-phosphate = D-glyceraldehyde 3-phosphate + acetaldehyde [RHEA:12821]
